# Degradation of flavonoids - Emticicia sp. 21SJ11W-3
KEGG pathway emz00946
Organism: Emticicia sp. 21SJ11W-3 (Prokaryotes > Bacteria > Bacteroidota > Emticicia)
Genes are placed on KEGG's reference pathway by orthology. The organism may not use every step.
Class: Metabolism > Biosynthesis of other secondary metabolites

## Reactions
  Daidzin => Daidzein. Daidzin + H2O <=> Daidzein + beta-D-Glucose (R13051, EC 3.2.1.21). Catalysed by beta-glucosidase: MB380_20960.
  Genistin => Genistein. Genistin + H2O <=> Genistein + beta-D-Glucose (R13052, EC 3.2.1.21). Catalysed by beta-glucosidase: MB380_20960.
  Rutin => Isoquercitrin. Rutin + H2O <=> Isoquercitrin + beta-L-Rhamnose (R13063, EC 3.2.1.40). Catalysed by alpha-L-rhamnosidase: MB380_00205, MB380_12070, MB380_19850.
  Isoquercitrin => Quercetin. Isoquercitrin + H2O <=> Quercetin + beta-D-Glucose (R13065, EC 3.2.1.21). Catalysed by beta-glucosidase: MB380_20960.
  Naringin => Naringenin 7-O-beta-D-glucoside. Naringin + H2O <=> Naringenin 7-O-beta-D-glucoside + beta-L-Rhamnose (R13064, EC 3.2.1.40). Catalysed by alpha-L-rhamnosidase: MB380_00205, MB380_12070, MB380_19850.
  Naringenin 7-O-beta-D-glucoside => Naringenin. Naringenin 7-O-beta-D-glucoside + H2O <=> Naringenin + beta-D-Glucose (R13081, EC 3.2.1.21). Catalysed by beta-glucosidase: MB380_20960.
